Organism: Novosphingobium malaysiense. Proteins placed by automatic annotation (unreviewed entries).

Member: glycine hydroxymethyltransferase (EC 2.1.2.1); D-alanine 2-hydroxymethyltransferase (EC 2.1.2.7). Genes: glyA (LK12_10210, A0A0B1ZJH4)
  (6R)-5,10-methylene-5,6,7,8-tetrahydrofolate + glycine + H2O = (6S)-5,6,7,8-tetrahydrofolate + L-serine [RHEA:15481]
  (6R)-5,10-methylene-5,6,7,8-tetrahydrofolate + D-alanine + H2O = 2-methylserine + (6S)-5,6,7,8-tetrahydrofolate [RHEA:10064]
Member: methylenetetrahydrofolate reductase (NADH) (EC 1.5.1.54); methylenetetrahydrofolate reductase [NAD(P)H] (EC 1.5.1.20). Genes: LK12_06465 (A0A0B1ZTH9)
  (6S)-5-methyl-5,6,7,8-tetrahydrofolate + NAD(+) = (6R)-5,10-methylene-5,6,7,8-tetrahydrofolate + NADH + H(+) [RHEA:19821]
Member: methylenetetrahydrofolate dehydrogenase (NADP(+)) (EC 1.5.1.5); methenyltetrahydrofolate cyclohydrolase (EC 3.5.4.9). Genes: folD (LK12_19950, A0A0B1ZJP9)
  (6R)-5,10-methylene-5,6,7,8-tetrahydrofolate + NADP(+) = (6R)-5,10-methenyltetrahydrofolate + NADPH [RHEA:22812]
  (6R)-5,10-methenyltetrahydrofolate + H2O = (6R)-10-formyltetrahydrofolate + H(+) [RHEA:23700]

Pathway: tetrahydrofolate interconversion (one-carbon metabolism) in Novosphingobium malaysiense.
